Organism: Elaeis guineensis
Source: MapMan bin assignment (PLAZA 5.0)

Genes assigned to this bin (2):
- p5.00_sc00037_p0139
- p5.00_sc00131_p0047

MapMan bin: Protein biosynthesis > ribosome biogenesis > rRNA biosynthesis > ITS1 rRNA removal > assembly factor (BRX1)
Identifier: 17.1.1.8.1
Parent bin: Protein biosynthesis > ribosome biogenesis > rRNA biosynthesis > ITS1 rRNA removal
